A KEGG organism pathway
Organism: Struthio camelus australis (South African ostrich) (Eukaryotes > Animals > Birds > Palaeognathae)
Projected from a reference pathway through KEGG orthologs, so not all of it need apply to this organism.

Reactions:
Phenylpyruvate <=> L-Phenylalanine. L-Phenylalanine + 2-Oxoglutarate <=> Phenylpyruvate + L-Glutamate (R00694, EC 2.6.1.1, 2.6.1.5). Catalysed by tyrosine aminotransferase: TAT (104151912); aspartate aminotransferase, cytoplasmic: GOT1 (104145955); aspartate aminotransferase, mitochondrial: GOT2 (104147188).
Phenylpyruvate => 2-Hydroxyphenylacetate. Phenylpyruvate + Oxygen <=> 2-Hydroxyphenylacetate + CO2 (R01372, EC 1.13.11.27). Catalysed by 4-hydroxyphenylpyruvate dioxygenase: HPD (104138792).
Phenylacetaldehyde <=> Phenylacetic acid. Phenylacetaldehyde + NAD+ + H2O <=> Phenylacetic acid + NADH + H+ (R02536, EC 1.2.1.5). Catalysed by aldehyde dehydrogenase (NAD(P)+): 104149103, 104149107.
Phenylacetaldehyde <=> Phenylacetic acid. Phenylacetaldehyde + NADP+ + H2O <=> Phenylacetic acid + NADPH + H+ (R02537, EC 1.2.1.5). Catalysed by aldehyde dehydrogenase (NAD(P)+): 104149103, 104149107.
Phenylpyruvate <=> 2-Hydroxy-3-phenylpropenoate (R01378, EC 5.3.2.1). Catalysed by phenylpyruvate tautomerase: 104152168, 104152234.
L-Phenylalanine => Phenylpyruvate. L-Phenylalanine + H2O + Oxygen <=> Phenylpyruvate + Ammonia + Hydrogen peroxide (R00689, EC 1.4.3.2). Catalysed by L-amino-acid oxidase: IL4I1 (104139184).
L-Phenylalanine => Phenethylamine. L-Phenylalanine <=> Phenethylamine + CO2 (R00699, EC 4.1.1.28). Catalysed by aromatic-L-amino-acid/L-tryptophan decarboxylase: DDC (104148659).
Phenethylamine <=> Phenylacetaldehyde. Phenethylamine + Oxygen + H2O <=> Phenylacetaldehyde + Ammonia + Hydrogen peroxide (R02613, EC 1.4.3.21, 1.4.3.4). Catalysed by monoamine oxidase: MAOB (104147135), 104147136; primary-amine oxidase: 104153612, AOC3 (104153613), 104152650.
L-Phenylalanine => L-Tyrosine. Tetrahydrobiopterin + L-Phenylalanine + Oxygen <=> Dihydrobiopterin + L-Tyrosine + H2O (R01795, EC 1.14.16.1). Catalysed by phenylalanine-4-hydroxylase: PAH (104147351).

The pathway described above: Phenylalanine metabolism - Struthio camelus australis (South African ostrich)
KEGG pathway scam00360
Class: Metabolism > Amino acid metabolism
